Pantothenate and CoA biosynthesis - Burkholderia dolosa
KEGG pathway bdl00770
Organism: Burkholderia dolosa (Prokaryotes > Bacteria > Betaproteobacteria > Burkholderia)
Genes are placed on KEGG's reference pathway by orthology. The organism may not use every step.
Class: Metabolism > Metabolism of cofactors and vitamins

Pantothenate biosynthesis, valine/L-aspartate => pantothenate (module M00119, complete in this genome)
1. L-Valine <=> 3-Methyl-2-oxobutanoic acid. L-Valine + 2-Oxoglutarate <=> 3-Methyl-2-oxobutanoic acid + L-Glutamate (R01214, EC 2.6.1.42). Catalysed by branched-chain amino acid aminotransferase: ilvE (AK34_459).
2. 3-Methyl-2-oxobutanoic acid => 2-Dehydropantoate. 5,10-Methylenetetrahydrofolate + 3-Methyl-2-oxobutanoic acid + H2O <=> Tetrahydrofolate + 2-Dehydropantoate (R01226, EC 2.1.2.11). Catalysed by 3-methyl-2-oxobutanoate hydroxymethyltransferase: panB (AK34_2395).
3. 2-Dehydropantoate <=> (R)-Pantoate. (R)-Pantoate + NADP+ <=> 2-Dehydropantoate + NADPH + H+ (R02472, EC 1.1.1.169). Catalysed by 2-dehydropantoate 2-reductase: AK34_1194, AK34_3673, AK34_4373, AK34_4996.
4. New starting compound: L-Aspartate => beta-Alanine. L-Aspartate <=> beta-Alanine + CO2 (R00489, EC 4.1.1.11). Catalysed by aspartate 1-decarboxylase: panD (AK34_638).
5. (R)-Pantoate + beta-Alanine => Pantothenate. ATP + (R)-Pantoate + beta-Alanine <=> AMP + Diphosphate + Pantothenate (R02473, EC 6.3.2.1). Catalysed by pantoate--beta-alanine ligase: panC (AK34_639).

Coenzyme A biosynthesis, pantothenate => CoA (module M00120, complete in this genome)
1. Pantothenate => D-4'-Phosphopantothenate. ATP + Pantothenate <=> ADP + D-4'-Phosphopantothenate (R03018, EC 2.7.1.33). Catalysed by type III pantothenate kinase: coaX (AK34_202).
2. D-4'-Phosphopantothenate => (R)-4'-Phosphopantothenoyl-L-cysteine. CTP + D-4'-Phosphopantothenate + L-Cysteine <=> CMP + Diphosphate + (R)-4'-Phosphopantothenoyl-L-cysteine (R04231, EC 6.3.2.5). Catalysed by phosphopantothenoylcysteine decarboxylase / phosphopantothenate---cysteine ligase: coaBC (AK34_566).
3. (R)-4'-Phosphopantothenoyl-L-cysteine => Pantetheine 4'-phosphate. (R)-4'-Phosphopantothenoyl-L-cysteine <=> Pantetheine 4'-phosphate + CO2 (R03269, EC 4.1.1.36). Catalysed by phosphopantothenoylcysteine decarboxylase / phosphopantothenate---cysteine ligase: coaBC.
4. Pantetheine 4'-phosphate <=> Dephospho-CoA. ATP + Pantetheine 4'-phosphate <=> Diphosphate + Dephospho-CoA (R03035, EC 2.7.7.3). Catalysed by pantetheine-phosphate adenylyltransferase: coaD (AK34_296).
5. Dephospho-CoA => CoA. ATP + Dephospho-CoA <=> ADP + CoA (R00130, EC 2.7.1.24). Catalysed by dephospho-CoA kinase: coaE (AK34_2568).

Further reactions
* 3-Aminopropanal => beta-Alanine. 3-Aminopropanal + NAD+ + H2O <=> beta-Alanine + NADH + H+ (R00904, EC 1.2.1.3). Catalysed by aldehyde dehydrogenase (NAD+): AK34_4380, AK34_5724, AK34_666.
* CoA + Apo-[acyl-carrier protein] => Acyl-carrier protein + Adenosine 3',5'-bisphosphate. CoA + Apo-[acyl-carrier protein] <=> Adenosine 3',5'-bisphosphate + Acyl-carrier protein (R01625, EC 2.7.8.7, 2.7.8.-). Catalysed by holo-[acyl-carrier protein] synthase: acpS (AK34_2033); 4'-phosphopantetheinyl transferase: AK34_938.
* Pyruvate => (S)-2-Acetolactate. (S)-2-Acetolactate + CO2 <=> 2 Pyruvate (R00226, EC 2.2.1.6). Catalysed by acetolactate synthase I/II/III large subunit: AK34_2948, AK34_3788, AK34_4629, ilvB (AK34_845); acetolactate synthase I/III small subunit: ilvN (AK34_846).
* (S)-2-Acetolactate => (R)-2,3-Dihydroxy-3-methylbutanoate. (R)-2,3-Dihydroxy-3-methylbutanoate + NADP+ <=> (S)-2-Acetolactate + NADPH + H+ (R04439, EC 1.1.1.86). Catalysed by ketol-acid reductoisomerase: ilvC (AK34_847).
* (R)-2,3-Dihydroxy-3-methylbutanoate => 3-Methyl-2-oxobutanoic acid. (R)-2,3-Dihydroxy-3-methylbutanoate <=> 3-Methyl-2-oxobutanoic acid + H2O (R04441, EC 4.2.1.9). Catalysed by dihydroxy-acid dehydratase: AK34_1132, ilvD (AK34_4218), ilvD (AK34_617).
* 3-Ureidopropionate => beta-Alanine. 3-Ureidopropionate + H2O <=> beta-Alanine + CO2 + Ammonia (R00905, EC 3.5.1.6). Catalysed by beta-ureidopropionase / N-carbamoyl-L-amino-acid hydrolase: AK34_1910.
* Pantetheine => Pantetheine 4'-phosphate. ATP + Pantetheine <=> ADP + Pantetheine 4'-phosphate (R02971, EC 2.7.1.33). Catalysed by type III pantothenate kinase: coaX.
* N-((R)-Pantothenoyl)-L-cysteine => (R)-4'-Phosphopantothenoyl-L-cysteine. ATP + N-((R)-Pantothenoyl)-L-cysteine <=> ADP + (R)-4'-Phosphopantothenoyl-L-cysteine (R04391, EC 2.7.1.33). Catalysed by type III pantothenate kinase: coaX.

Modules complete in this genome
* Valine/isoleucine biosynthesis, pyruvate => valine / 2-oxobutanoate => isoleucine (M00019)
* Pantothenate biosynthesis, valine/L-aspartate => pantothenate (M00119)
* Coenzyme A biosynthesis, pantothenate => CoA (M00120)
